Sucrose metabolism in Mannheimia granulomatis

Class: Glycan biosynthesis. Proteins placed by automatic annotation (unreviewed entries).

Other members. Genes: AK33_06470 (A0A011NCR1)
